Cell wall organisation > cutin and suberin > cutin polyester biosynthesis > lysophospholipase (BDG)
Salvia bowleyana, MapMan bin assignment (PLAZA 5.0)

Identifier: 21.9.5.1
Parent bin: Cell wall organisation > cutin and suberin > cutin polyester biosynthesis

Genes assigned to this bin (3):
- SalBow1G0057
- SalBow6G3456
- SalBow6G6431
